Ligand: PRND
Organism: Equus caballus

Receptors in cell-cell communication lists:
- RPSA: listed by ConnectomeDB2025; inferred from the human pair; PMID 15246873